Vitamin B6 metabolism in unclassified Clostridiales 6 (metagenomic species pangenome msp_1399)
Subsystem of Gut microbiome atlas model msp_1399, a genome-scale metabolic model of unclassified Clostridiales 6 (metagenomic species pangenome msp_1399). It holds 6 reactions.
The model file names no subsystems; reactions are grouped by the subsystem or pathway that their identifiers have in BiGG, VMH, KEGG or MetaCyc, so a group may be only a fragment of its pathway.

reaction | equation | compartment | EC | gene rule | PMID
ATP:pyridoxal 5'-phosphotransferase | ATP + Pyridoxal => ADP + Pyridoxal phosphate | cytosol | 2.7.1.35 | - | -
Pyridoxine:NADP+ 4-oxidoreductase | NADPH + H+ + Pyridoxal => NADP + Pyridoxol | cytosol | 1.1.1.65 | - | -
O-Phospho-4-hydroxy-L-threonine:2-oxoglutarate aminotransferase | 2-Oxoglutarate + 4-(Phosphonooxy)-threonine <=> L-Glutamate + 2-Oxo-3-hydroxy-4-phosphobutanoate | cytosol | 2.6.1.52 | - | -
O-Phospho-4-hydroxy-L-threonine phospho-lyase (adding water) | H2O + 4-(Phosphonooxy)-threonine => Phosphate + H+ + 4-Hydroxy-L-threonine | cytosol | 4.2.3.1 | - | -
NAD-dependent threonine 4-phosphate dehydrogenase | NAD + 4-(Phosphonooxy)-threonine <=> NADH + H+ + 2-Amino-3-oxo-4-phosphonooxybutyrate | cytosol | 1.1.1.262 | - | -
rxn05116 | H+ + 2-Amino-3-oxo-4-phosphonooxybutyrate => CO2 + 3-Amino-2-oxopropyl phosphate | cytosol | - | - | -